Organism: Capsicum annuum
Source: MapMan bin assignment (PLAZA 5.0)

Genes assigned to this bin (1):
- CAN.G878.8

MapMan bin: Amino acid metabolism > biosynthesis > shikimate family > phenylalanine and tyrosine > prephenate aminotransferase (PPA-AT)
Identifier: 4.1.5.2.2
Parent bin: Amino acid metabolism > biosynthesis > shikimate family > phenylalanine and tyrosine
